Organism: Shewanella denitrificans OS217. Proteins placed by automatic annotation (unreviewed entries).

Sub-pathway: D-ribulose 5-phosphate from D-glucose 6-phosphate (oxidative stage)
Step 1 of 3: glucose-6-phosphate dehydrogenase (NADP(+)) (EC 1.1.1.49); glucose-6-phosphate dehydrogenase [NAD(P)(+)] (EC 1.1.1.363). Genes: zwf (Sden_2079, Q12MG5)
  D-glucose 6-phosphate + NADP(+) = 6-phospho-D-glucono-1,5-lactone + NADPH + H(+) [RHEA:15841]
Step 2 of 3: 6-phosphogluconolactonase (EC 3.1.1.31). Genes: pgl (Sden_2078, Q12MG6)
  6-phospho-D-glucono-1,5-lactone + H2O = 6-phospho-D-gluconate + H(+) [RHEA:12556]
Step 3 of 3: phosphogluconate dehydrogenase (NADP(+)-dependent, decarboxylating) (EC 1.1.1.44). Genes: Sden_1935 (Q12MV8)
  6-phospho-D-gluconate + NADP(+) = D-ribulose 5-phosphate + CO2 + NADPH [RHEA:10116]

Pathway: pentose phosphate pathway (carbohydrate degradation) in Shewanella denitrificans OS217.
